Pathway: Other types of O-glycan biosynthesis - Myxocyprinus asiaticus (Chinese sucker)
KEGG pathway masi00514
Organism: Myxocyprinus asiaticus (Chinese sucker) (Eukaryotes > Animals > Fishes > Cypriniformes)
The steps and any description are KEGG's general ones. This genome's genes are matched to them by orthology.
Class: Metabolism > Glycan biosynthesis and metabolism

O-linked glycosylation is the attachment of monosaccharides to the hydroxyl groups of amino acids, mostly serine and threonine, and is found in eukaryotes, archaea and bacteria. O-glycans exhibit diverse types of modifications where the innermost monosaccharide is N-acetylgalactosamine (map00512), mannose in mammals (map00515), and others (this map) including N-acetylglucosamine, fucose, glucose, galactose, mannose in yeast and arabinose in plants.

Reactions
* UDP-alpha-D-galactose + Procollagen 5-hydroxy-L-lysine <=> UDP + 5-(D-Galactosyloxy)-L-lysine-procollagen (R03380, EC 2.4.1.50). Catalysed by collagen beta-1,O-galactosyltransferase: 127415238, 127424447, 127432972, 127433870, colgalt2a (127443065), colgalt1b (127444162), colgalt1a (127450831), 127451717; lysyl hydroxylase/galactosyltransferase/glucosyltransferase: 127419328, plod3 (127419824).
* UDP-glucose + 5-(D-Galactosyloxy)-L-lysine-procollagen <=> UDP + 1,2-D-Glucosyl-5-D-(galactosyloxy)-L-lysine-procollagen (R04491, EC 2.4.1.66). Catalysed by lysyl hydroxylase/galactosyltransferase/glucosyltransferase: 127419328, plod3.
* UDP-N-acetyl-D-galactosamine + [Protein]-L-serine <=> UDP + Tn antigen (R05907, EC 2.4.1.41). Catalysed by polypeptide N-acetylgalactosaminyltransferase: galnt14 (127410208), 127410953, 127411810, 127412715, 127414129, 127416479, galnt6 (127419034), 127419206, 127419604, 127420107, 127421443, 127421463, 127422340, 127425361, 127425491, 127425492, galnt17 (127429699), galnt10 (127430657), 127431852, 127434243, 127435118, galnt18a (127435955), galnt8b.1 (127436405), 127437501, 127437817, 127439565, 127440534, galnt7 (127443897), galntl6 (127443899), 127444863, 127445467, 127446831, 127446838, 127447642, 127448061, 127448068, galnt3 (127448408), 127452871, 127453910, 127455373.
* UDP-D-galactose + Tn antigen <=> UDP + Thomsen-Friedenreich antigen (R05908, EC 2.4.1.122). Catalysed by glycoprotein-N-acetylgalactosamine 3-beta-galactosyltransferase: c1galt1la (127419167), 127420948, 127446503, 127449049.
* Dolichyl phosphate D-mannose + [Protein]-L-serine <=> Dolichyl phosphate + G13027 (R07620, EC 2.4.1.109). Catalysed by dolichyl-phosphate-mannose-protein mannosyltransferase: pomt2 (127410881), 127422556, 127436928, 127455344.
* UDP-D-xylose + G13051 <=> UDP + G03532 (R09290, EC 2.4.2.42). Catalysed by UDP-D-xylose:beta-D-glucoside alpha-1,3-D-xylosyltransferase: gxylt1a (127436236), gxylt1b (127436915), 127445632, 127449115.
* GDP-L-fucose + [Protein]-L-serine <=> GDP + G13052 (R09295, EC 2.4.1.221). Catalysed by peptide-O-fucosyltransferase: 127419352, 127446764.
* UDP-N-acetyl-D-glucosamine + G13052 <=> UDP + G13053 (R09296, EC 2.4.1.222). Catalysed by fringe: rfng (127422798), 127427398, 127437931, 127439033, lfng (127450195), 127452348.
* CMP-N-acetylneuraminate + G13054 <=> CMP + G05914 (R09297, EC 2.4.3.6). Catalysed by N-acetyllactosaminide alpha-2,3-sialyltransferase (sialyltransferase 6): 127441404, 127442441, 127445909, st3gal3a (127448682).
* CMP-N-acetylneuraminate + G13054 <=> CMP + G10982 (R09298, EC 2.4.3.1). Catalysed by beta-galactoside alpha-2,6-sialyltransferase (sialyltransferase 1): st6gal1 (127429038), 127431111; beta-galactoside alpha-2,6-sialyltransferase (sialyltransferase 2): 127446781, st6gal2a (127448593), st6gal2b (127449229).
* UDP-D-galactose + G13053 <=> UDP + G13054 (R09299, EC 2.4.1.-). Catalysed by beta-1,4-galactosyltransferase 1: b4galt1l (127412632), 127417611, 127443998, b4galt1 (127445014); beta-1,4-galactosyltransferase 2: b4galt2 (127441599), 127442145; beta-1,4-galactosyltransferase 3: 127419072, 127420435, 127453482, si:dkey-199f5.8 (127454626).
* UDP-N-acetyl-D-glucosamine + [Protein]-L-serine <=> UDP + G12573 (R09304, EC 2.4.1.255). Catalysed by protein O-GlcNAc transferase: 127412837, 127417774; EGF domain-specific O-GlcNAc transferase: 127426277, 127428063.
* UDP-D-glucose + [Protein]-L-serine <=> UDP + G13051 (R09315, EC 2.4.1.376). Catalysed by EGF-domain serine glucosyl/xylosyltransferase: poglut1 (127443718).
* UDP-D-xylose + G03532 <=> UDP + G10913 (R12637, EC 2.4.2.62). Catalysed by xylosyl alpha-1,3-xylosyltransferase: 127425914, 127427752.

Other genes on the map
* pofut3 (127433372): alpha-(1,3)-fucosyltransferase 10 [K09669; EC 2.4.1.221]
* 127412865: alpha-(1,3)-fucosyltransferase 11 [K11257; EC 2.4.1.221]
